Organism: Nonomuraea rhodomycinica. Proteins placed by automatic annotation (unreviewed entries).

Sub-pathway: L-leucine from 3-methyl-2-oxobutanoate
Step 1 of 4: 2-isopropylmalate synthase (EC 2.3.3.13). Genes: leuA (HT134_09300, A0A7Y6IM95), leuA (HT134_25355, A0A7Y6ISN4), leuA (HT134_18980, A0A7Y6MBY1)
  3-methyl-2-oxobutanoate + acetyl-CoA + H2O = (2S)-2-isopropylmalate + CoA + H(+) [RHEA:21524]
Step 2 of 4: 3-isopropylmalate dehydratase (EC 4.2.1.33). Genes: leuD (HT134_35100, A0A7Y6IVS9), leuC (HT134_35095, A0A7Y6IVX6)
  (2R,3S)-3-isopropylmalate = (2S)-2-isopropylmalate [RHEA:32287]
Step 4 of 4: branched-chain-amino-acid transaminase (EC 2.6.1.42). Genes: HT134_34970 (A0A7Y6ME71)
  L-leucine + 2-oxoglutarate = 4-methyl-2-oxopentanoate + L-glutamate [RHEA:18321]
  L-isoleucine + 2-oxoglutarate = (S)-3-methyl-2-oxopentanoate + L-glutamate [RHEA:24801]
  L-valine + 2-oxoglutarate = 3-methyl-2-oxobutanoate + L-glutamate [RHEA:24813]
Step 4 of 4: branched-chain-amino-acid transaminase (EC 2.6.1.42). Genes: ilvE (HT134_28575, A0A7Y6IUD8)
  L-valine + 2-oxoglutarate = 3-methyl-2-oxobutanoate + L-glutamate [RHEA:24813]
  L-isoleucine + 2-oxoglutarate = (S)-3-methyl-2-oxopentanoate + L-glutamate [RHEA:24801]
  L-leucine + 2-oxoglutarate = 4-methyl-2-oxopentanoate + L-glutamate [RHEA:18321]

Pathway: L-leucine biosynthesis (amino-acid biosynthesis) in Nonomuraea rhodomycinica.
